LPS lipid A biosynthesis in Pandoraea anhela

Class: Bacterial outer membrane biogenesis. Proteins placed by automatic annotation (unreviewed entries).

Member: UDP-N-acetylglucosamine diphosphorylase (EC 2.7.7.23); glucosamine-1-phosphate N-acetyltransferase (EC 2.3.1.157). Genes: glmU (PAN31108_00798, A0A5E4SLV4)
  N-acetyl-alpha-D-glucosamine 1-phosphate + UTP + H(+) = UDP-N-acetyl-alpha-D-glucosamine + diphosphate [RHEA:13509]
  alpha-D-glucosamine 1-phosphate + acetyl-CoA = N-acetyl-alpha-D-glucosamine 1-phosphate + CoA + H(+) [RHEA:13725]
Member: UDP-3-O-(3-hydroxymyristoyl)glucosamine N-acyltransferase (EC 2.3.1.191). Genes: lpxD (PAN31108_02895, A0A5E4VVI0)
  a UDP-3-O-[(3R)-3-hydroxyacyl]-alpha-D-glucosamine + a (3R)-hydroxyacyl-[ACP] = a UDP-2-N,3-O-bis[(3R)-3-hydroxyacyl]-alpha-D-glucosamine + holo-[ACP] + H(+) [RHEA:53836]
Member: lipid-A-disaccharide synthase (EC 2.4.1.182). Genes: lpxB (PAN31108_02898, A0A5E4VVR8)
  a lipid X + a UDP-2-N,3-O-bis[(3R)-3-hydroxyacyl]-alpha-D-glucosamine = a lipid A disaccharide + UDP + H(+) [RHEA:67828]
